16S rRNA modification in Chania multitudinisentens RB-25

Genome GCF_000520015.2 (Gammaproteobacteria); 12 of 16 orthologous groups present.

- RsmA, 16S rRNA A1518 and A1519 N6-dimethyltransferase RsmA/KsgA/DIM1 (COG0030; EC 2.1.1.182): Z042_RS23390 (WP_024914226.1, 269 aa)
- RsmB, 16S rRNA C967 or C1407 C5-methylase, RsmB/RsmF family (COG0144; EC 2.1.1.176): Z042_RS06140 (WP_024912188.1, 429 aa)
- RsmC, 16S rRNA G1207 or 23S rRNA G1835 methylase RsmC/RlmG (COG2813; EC 2.1.1.172;EC 2.1.1.174): Z042_RS07085 (WP_024911148.1, 379 aa), Z042_RS17790 (WP_024910270.1, 250 aa), Z042_RS23680 (WP_024912078.1, 346 aa)
- RsmD, 16S rRNA G966 N2-methylase RsmD (COG0742; EC 2.1.1.171): Z042_RS02865 (WP_024912313.1, 207 aa)
- RsmE, 16S rRNA U1498 N3-methylase RsmE (COG1385; EC 2.1.1.193): Z042_RS08605 (WP_024914285.1, 243 aa)
- RsmG, 16S rRNA G527 N7-methylase RsmG (COG0357; EC 2.1.1.170): Z042_RS04165 (WP_024912940.1, 209 aa)
- RmsH, 16S rRNA C1402 N4-methylase RsmH (COG0275; EC 2.1.1.199): Z042_RS23080 (WP_024910360.1, 313 aa)
- RsmI, 16S rRNA C1402 (ribose-2'-O) methylase RsmI (COG0313; EC 2.1.1.198): Z042_RS06975 (WP_024911127.1, 287 aa)
- RimM, 16S rRNA maturation factor RimM (COG0806): Z042_RS22475 (WP_024910475.1, 182 aa)
- RsuA, 16S rRNA U516 or 23S rRNA U2605 pseudouridylate synthase RsuA (COG1187; EC 5.4.99.19): Z042_RS08870 (WP_024909959.1, 287 aa), Z042_RS12675 (WP_024911366.1, 237 aa), Z042_RS15390 (WP_024910795.1, 298 aa), Z042_RS17195 (WP_024913272.1, 208 aa)
- YbeY, 16S rRNA maturation RNase YbeY (COG0319): Z042_RS21025 (WP_024911501.1, 157 aa)
- RlmE, 16S rRNA U1369 methylase RlmE/FtsJ (COG0293): Z042_RS00945 (WP_024912450.1, 209 aa)
Not found in this genome: IMP4 (COG2136), Nop10 (COG2260), Tsr3 (COG2042), GAR1 (COG3277)
